Organism: Panicum hallii
Source: MapMan bin assignment (PLAZA 5.0)

Genes assigned to this bin (3):
- Pahal.5G185900
- Pahal.2G348800
- Pahal.9G156500

MapMan bin: Chromatin organisation > histone chaperone activities > CAF1 histone chaperone complex > component CAF1c/MSI
Identifier: 12.2.1.3
Parent bin: Chromatin organisation > histone chaperone activities > CAF1 histone chaperone complex
